Organism: Ruminococcus albus 7 DSM 20455, genome GCF_000179635.2 (Clostridia); 8 of 11 orthologous groups of one pathway present.

- ThiC, 4-amino-2-methyl-5-hydroxymethylpyrimidine (HMP) synthase ThiC (COG0422; EC 4.1.99.17): RUMAL_RS10955 (WP_013498805.1, 437 aa)
- ThiD, Hydroxymethylpyrimidine/phosphomethylpyrimidine kinase (COG0351; EC 2.7.1.49;EC 2.7.4.7): RUMAL_RS10950 (WP_013498804.1, 269 aa)
- ThiS, Sulfur carrier protein ThiS (COG2104): RUMAL_RS10920 (WP_013498798.1, 64 aa)
- ThiE, Thiamine monophosphate synthase (COG0352; EC 2.5.1.3): RUMAL_RS10940 (WP_013498802.1, 201 aa), RUMAL_RS10945 (WP_013498803.1, 210 aa)
- ThiI, Adenylyl- and sulfurtransferase ThiI (COG0301; EC 2.8.1.4): RUMAL_RS00585 (WP_013496869.1, 392 aa)
- ThiG, Thiazole synthase ThiGH, ThiG subunit (COG2022; EC 2.8.1.10): RUMAL_RS10930 (WP_013498800.1, 257 aa)
- ThiH, 2-iminoacetate synthase ThiH (COG1060; EC 4.1.99.19): RUMAL_RS10935 (WP_013498801.1, 416 aa)
- ThiN, Thiamine pyrophosphokinase (COG1564; EC 2.7.6.2): RUMAL_RS09235 (WP_013498480.1, 208 aa)
Not found in this genome: ThiL (COG0611), ThiM (COG2145), ThiR (COG1992)

Pathway or system: Thiamine biosynthesis.
